Protein modification > phosphorylation > protein serine/threonine phosphatase superfamily > PPM/PP2C Mn/Mg-dependent phosphatase families > clade E phosphatase
Oryza sativa ssp. indica, MapMan bin assignment (PLAZA 5.0)

Identifier: 18.4.25.2.5
Parent bin: Protein modification > phosphorylation > protein serine/threonine phosphatase superfamily > PPM/PP2C Mn/Mg-dependent phosphatase families

Genes assigned to this bin (9):
- OsR498G1220808500.01
- OsR498G0203782000.01
- OsR498G0714591800.01
- OsR498G0816399200.01
- OsR498G0203247900.01
- OsR498G1119301500.01
- OsR498G0408083400.01
- OsR498G1119930100.01
- OsR498G0510639400.01
